EMBL GEMs Geobacillus thermoleovorans KCTC 3570: Glyoxylate Metabolism
Organism: Geobacillus thermoleovorans KCTC 3570
3 reactions and 3 genes.
The model file names no subsystems; reactions are grouped by the subsystem or pathway that their identifiers have in BiGG, VMH, KEGG or MetaCyc, so a group may be only a fragment of its pathway.

- ATP + (R)-Glycerate -> 3-Phospho-D-glycerate + ADP + H+ in the cytosol. Glycerate kinase (EC 2.7.1.31), encoded by GT3570_RS16985.
- Glyoxylate + H+ + NADH -> Glycolate + NAD+ in the cytosol. Glycolate dehydrogenase (NAD) (EC 1.1.1.79), encoded by GT3570_RS14485 or GT3570_RS01940.
- Glyoxylate + H+ + NADPH -> Glycolate + NADP+ in the cytosol. Glycolate dehydrogenase (NADP) (EC 1.1.1.79), encoded by GT3570_RS14485 or GT3570_RS01940.

Genes: GT3570_RS16985, GT3570_RS14485, GT3570_RS01940